Carbohydrate-active enzymes of one genome, by CAZy family (locus or protein name [GenBank protein]).
Glycoside Hydrolases (GH) in 19 proteins; GlycosylTransferases (GT) in 23 proteins; Carbohydrate Esterases (CE) in 4 proteins; Carbohydrate-Binding Modules (CBM) in 4 proteins

GH3
  NY055_06340 [UWE70568.1]
GH13
  NY055_03090 [UWE71834.1]
  NY055_00585 [UWE71417.1]
  NY055_05245 (fragment) [UWE72186.1]
  NY055_03085 [UWE71833.1]
GH13+CBM48+GH13
  NY055_03925 [UWE71972.1]
GH18
  NY055_06270 [UWE70556.1]
GH25
  NY055_05720 [UWE70469.1]
GH32
  NY055_00980 [UWE71484.1]
GH33
  NY055_03035 [UWE72282.1]
GH76
  NY055_06695 [UWE72328.1]
GH183
  NY055_06910 [UWE72331.1]
GHnc
  NY055_01830 [UWE71628.1]
  NY055_01350 [UWE71549.1]
  NY055_01920 [UWE71645.1]
  NY055_06665 [UWE70621.1]
GT2
  NY055_02345 [UWE71709.1]
  NY055_06215 [UWE70545.1]
  NY055_10625 [UWE71271.1]
  NY055_04590 [UWE72079.1]
GT4
  NY055_09890 [UWE71156.1]
  NY055_00970 (GlgA) [UWE71482.1]
  NY055_03600 [UWE71917.1]
  NY055_03785 (MshA) [UWE71949.1]
  NY055_06310 [UWE70563.1]
GT20
  NY055_07190 [UWE70711.1]
GT35
  NY055_09075 [UWE71020.1]
GT39
  NY055_01580 [UWE71585.1]
GT51
  NY055_05780 [UWE70479.1]
  NY055_04175 [UWE72013.1]
GT53
  NY055_04635 [UWE72088.1]
GT81
  NY055_01000 [UWE71488.1]
GT85
  NY055_04630 [UWE72087.1]
GT87
  NY055_05950 [UWE72318.1]
  NY055_06880 [UWE70657.1]
GT89
  NY055_06230 [UWE70548.1]
GT119
  NY055_08845 (FtsW) [UWE70980.1]
  NY055_05095 [UWE72161.1]
GTnc
  NY055_04295 [UWE72031.1]
CE1
  NY055_06235 [UWE70549.1]
  NY055_06240 [UWE70550.1]
CE9
  NY055_03150 [UWE71846.1]
CE14
  NY055_01280 (McA) [UWE71538.1]
CBM48+GH13
  NY055_00590 (GlgB) [UWE71418.1]
  NY055_08980 (GlgX) [UWE71003.1]
  NY055_01420 (PulA) [UWE71559.1]

Name of this entry: Corynebacterium diphtheriae bv. mitis 2633/22.